Methane metabolism - Aciduliprofundum sp. MAR08-339
KEGG pathway acf00680
Organism: Aciduliprofundum sp. MAR08-339 (Prokaryotes > Archaea > Thermoplasmatota > Aciduliprofundum)
Derived from the reference map by orthology, which does not show that the pathway is active here.
Class: Metabolism > Energy metabolism

Reactions
Glycine => L-Serine. 5,10-Methylenetetrahydrofolate + Glycine + H2O <=> Tetrahydrofolate + L-Serine (R00945, EC 2.1.2.1). Catalysed by glycine hydroxymethyltransferase: AciM339_0400, AciM339_0989.
D-Glycerate => 2-Phospho-D-glycerate. D-Glycerate + ATP <=> 2-Phospho-D-glycerate + ADP (R08572, EC 2.7.1.165). Catalysed by glycerate 2-kinase: AciM339_0441.
2-Phospho-D-glycerate <=> Phosphoenolpyruvate. 2-Phospho-D-glycerate <=> Phosphoenolpyruvate + H2O (R00658, EC 4.2.1.11). Catalysed by enolase 1/2/3: AciM339_1255.
Coenzyme M 7-mercaptoheptanoylthreonine-phosphate heterodisulfide => Coenzyme B + Coenzyme M. Coenzyme B + Coenzyme M + 2 Oxidized ferredoxin <=> Coenzyme M 7-mercaptoheptanoylthreonine-phosphate heterodisulfide + 2 Reduced ferredoxin + 2 H+ (R11931, EC 1.8.7.3). Catalysed by heterodisulfide reductase subunit A2: AciM339_1135, AciM339_1136; heterodisulfide reductase subunit B2: AciM339_1134; heterodisulfide reductase subunit C2: AciM339_1133.
Coenzyme M 7-mercaptoheptanoylthreonine-phosphate heterodisulfide => Coenzyme B + Coenzyme M. Coenzyme M 7-mercaptoheptanoylthreonine-phosphate heterodisulfide + Dihydromethanophenazine <=> Coenzyme B + Coenzyme M + Methanophenazine (R04540, EC 1.8.98.1). Catalysed by heterodisulfide reductase subunit D: AciM339_1141.
Coenzyme M 7-mercaptoheptanoylthreonine-phosphate heterodisulfide => Coenzyme B + Coenzyme M. Coenzyme B + Coenzyme M + 2 Coenzyme F420 + 2 Reduced ferredoxin + 2 H+ <=> Coenzyme M 7-mercaptoheptanoylthreonine-phosphate heterodisulfide + 2 Reduced coenzyme F420 + 2 Oxidized ferredoxin (R11928, EC 1.8.98.4). Catalysed by heterodisulfide reductase subunit A2: AciM339_1135, AciM339_1136; heterodisulfide reductase subunit B2: AciM339_1134; heterodisulfide reductase subunit C2: AciM339_1133.
Coenzyme M 7-mercaptoheptanoylthreonine-phosphate heterodisulfide => Coenzyme B + Coenzyme M. Coenzyme B + Coenzyme M + 2 Reduced ferredoxin + 2 H+ <=> Coenzyme M 7-mercaptoheptanoylthreonine-phosphate heterodisulfide + 2 Oxidized ferredoxin + 2 Hydrogen (R11943, EC 1.8.98.5). Catalysed by heterodisulfide reductase subunit A2: AciM339_1135, AciM339_1136; heterodisulfide reductase subunit B2: AciM339_1134; heterodisulfide reductase subunit C2: AciM339_1133; F420-non-reducing hydrogenase iron-sulfur subunit: AciM339_1137.
Coenzyme M 7-mercaptoheptanoylthreonine-phosphate heterodisulfide => Coenzyme B + Coenzyme M. Coenzyme B + Coenzyme M + 2 Reduced ferredoxin + 2 CO2 + 2 H+ <=> Coenzyme M 7-mercaptoheptanoylthreonine-phosphate heterodisulfide + 2 Oxidized ferredoxin + 2 Formate (R11944, EC 1.8.98.6). Catalysed by formate dehydrogenase (coenzyme F420) beta subunit: AciM339_1138; heterodisulfide reductase subunit A2: AciM339_1135, AciM339_1136; heterodisulfide reductase subunit B2: AciM339_1134; heterodisulfide reductase subunit C2: AciM339_1133; F420-non-reducing hydrogenase iron-sulfur subunit: AciM339_1137.
L-Tyrosine => Tyramine. L-Tyrosine <=> Tyramine + CO2 (R00736, EC 4.1.1.25). Catalysed by tyrosine decarboxylase / aspartate 1-decarboxylase: AciM339_1070.
Glycerone phosphate <=> D-Fructose 1,6-bisphosphate. D-Fructose 1,6-bisphosphate <=> Glycerone phosphate + D-Glyceraldehyde 3-phosphate (R01068, EC 4.1.2.13). Catalysed by fructose 1,6-bisphosphate aldolase/phosphatase: AciM339_0616.
D-Fructose 1,6-bisphosphate => D-Fructose 6-phosphate. D-Fructose 1,6-bisphosphate + H2O <=> D-Fructose 6-phosphate + Orthophosphate (R00762, EC 3.1.3.11). Catalysed by fructose 1,6-bisphosphate aldolase/phosphatase: AciM339_0616.
D-Ribulose 5-phosphate + Formaldehyde <=> D-arabino-Hex-3-ulose 6-phosphate (R05338, EC 4.1.2.43). Catalysed by 3-hexulose-6-phosphate synthase / 6-phospho-3-hexuloisomerase: AciM339_0590.
D-arabino-Hex-3-ulose 6-phosphate <=> D-Fructose 6-phosphate (R05339, EC 5.3.1.27). Catalysed by 6-phospho-3-hexuloisomerase: AciM339_0396; 3-hexulose-6-phosphate synthase / 6-phospho-3-hexuloisomerase: AciM339_0590.
3-Phospho-D-glycerate => 3-Phosphonooxypyruvate. 3-Phospho-D-glycerate + NAD+ <=> 3-Phosphonooxypyruvate + NADH + H+ (R01513, EC 1.1.1.95). Catalysed by D-3-phosphoglycerate dehydrogenase / 2-oxoglutarate reductase: AciM339_1535.
L-Serine => 5,10-Methylenetetrahydromethanopterin. L-Serine + 5,6,7,8-Tetrahydromethanopterin <=> 5,10-Methylenetetrahydromethanopterin + Glycine + H2O (R09099, EC 2.1.2.1). Catalysed by glycine hydroxymethyltransferase: AciM339_0400, AciM339_0989.
2-Phospho-D-glycerate <=> 3-Phospho-D-glycerate (R01518, EC 5.4.2.12). Catalysed by 2,3-bisphosphoglycerate-independent phosphoglycerate mutase: AciM339_1415.
Formate => CO2. Formate + Coenzyme F420 <=> CO2 + Reduced coenzyme F420 (R10797, EC 1.17.98.3). Catalysed by formate dehydrogenase (coenzyme F420) beta subunit: AciM339_1138.
Acetyl-CoA => Pyruvate. 2 Reduced ferredoxin + Acetyl-CoA + CO2 + 2 H+ <=> 2 Oxidized ferredoxin + Pyruvate + CoA (R01196, EC 1.2.7.1). Catalysed by pyruvate ferredoxin oxidoreductase alpha subunit: AciM339_1068; pyruvate ferredoxin oxidoreductase beta subunit: AciM339_1069; pyruvate ferredoxin oxidoreductase delta subunit: AciM339_1067; pyruvate ferredoxin oxidoreductase gamma subunit: AciM339_1066; 2-oxoisovalerate/pyruvate ferredoxin oxidoreductase gamma subunit: AciM339_0766.
